# Protein translocation > mitochondrion > inner mitochondrion membrane TIM22 insertion system

Organism: Oropetium thomaeum
Source: MapMan bin assignment (PLAZA 5.0)

Protein translocation > mitochondrion > inner mitochondrion membrane TIM22 insertion system > component Tim22 (1):
Ot_Chr4_g01031

Protein translocation > mitochondrion > inner mitochondrion membrane TIM22 insertion system > component Tim8 (2):
Ot_Chr2_g11043 Ot_Chr9_g14664

Protein translocation > mitochondrion > inner mitochondrion membrane TIM22 insertion system > component Tim9 (2):
Ot_Chr5_g15307, Ot_Chr10_g21808

Protein translocation > mitochondrion > inner mitochondrion membrane TIM22 insertion system > component Tim10 (3):
Ot_Chr4_gn35647, Ot_Chr7_gn37674, Ot_Un149_g28207

Protein translocation > mitochondrion > inner mitochondrion membrane TIM22 insertion system > component Tim13 (1):
Ot_Chr1_g21123

Identifier: 23.2.4
Parent bin: Protein translocation > mitochondrion
Child terms with annotated genes: Protein translocation > mitochondrion > inner mitochondrion membrane TIM22 insertion system > component Tim22 (1); Protein translocation > mitochondrion > inner mitochondrion membrane TIM22 insertion system > component Tim8 (2); Protein translocation > mitochondrion > inner mitochondrion membrane TIM22 insertion system > component Tim9 (2); Protein translocation > mitochondrion > inner mitochondrion membrane TIM22 insertion system > component Tim10 (3); Protein translocation > mitochondrion > inner mitochondrion membrane TIM22 insertion system > component Tim13 (1)
